MapMan bin: Protein modification > lipidation > glycophosphatidylinositol (GPI) anchor addition > GPI transamidase complex > component PIG-U
Species: Schrenkiella parvula
Database: MapMan bin assignment (PLAZA 5.0)
Identifier: 18.3.4.2.4
Parent bin: Protein modification > lipidation > glycophosphatidylinositol (GPI) anchor addition > GPI transamidase complex

Genes assigned to this bin (1):
- Sp2g01480
